# Carotenoid biosynthesis - Paraburkholderia dioscoreae
KEGG pathway pdio00906
Organism: Paraburkholderia dioscoreae (Prokaryotes > Bacteria > Betaproteobacteria > Paraburkholderia)
Genes are placed on KEGG's reference pathway by orthology. The organism may not use every step.
Class: Metabolism > Metabolism of terpenoids and polyketides

Reactions:
- Geranylgeranyl diphosphate => Prephytoene diphosphate. 2 Geranylgeranyl diphosphate <=> Diphosphate + Prephytoene diphosphate (R02065, EC 2.5.1.32). Catalysed by 15-cis-phytoene synthase: PDMSB3_1994.
- Prephytoene diphosphate => 15-cis-Phytoene. Prephytoene diphosphate <=> Diphosphate + 15-cis-Phytoene (R04218, EC 2.5.1.32). Catalysed by 15-cis-phytoene synthase: PDMSB3_1994.
- Prephytoene diphosphate => 15-cis-Phytoene. Prephytoene diphosphate <=> all-trans-Phytoene + Diphosphate (R07270, EC 2.5.1.32). Catalysed by 15-cis-phytoene synthase: PDMSB3_1994.
